Macrococcus animalis EM39E

Carbohydrate-active enzymes of this genome, by CAZy family (locus or protein name [GenBank protein]).
Taxonomy ID: 3395467
Lineage: cellular organisms; Bacteria; Bacillati; Bacillota; Bacilli; Caryophanales; Staphylococcaceae; Macrococcus
Glycoside Hydrolases (GH) in 21 proteins; GlycosylTransferases (GT) in 20 proteins; Carbohydrate Esterases (CE) in 2 proteins; Carbohydrate-Binding Modules (CBM) in 9 proteins

GH1 (4): ACMGE9_03540 [XNZ54147.1]; ACMGE9_03955 [XNZ54227.1]; ACMGE9_06460 (LacG) [XNZ54751.1]; ACMGE9_03735 (AscB) [XNZ54185.1]
GH3 (1): ACMGE9_11065 [XNZ53079.1]
GH13 (4): ACMGE9_02170 [XNZ53885.1]; ACMGE9_05460 [XNZ54737.1]; ACMGE9_04250 [XNZ54277.1]; ACMGE9_06805 (TreC) [XNZ52322.1]
GH32 (1): ACMGE9_08345 [XNZ54770.1]
GH38 (1): ACMGE9_03980 [XNZ54232.1]
GH73 (3): ACMGE9_01895 [XNZ53832.1]; ACMGE9_10080 [XNZ52889.1]; ACMGE9_03285 [XNZ54097.1]
GHnc (3): ACMGE9_12455 [XNZ53346.1]; ACMGE9_08725 [XNZ52664.1]; ACMGE9_00920 [XNZ53644.1]
GT2 (4): ACMGE9_02325 (PgaC) [XNZ53914.1]; ACMGE9_00680 [XNZ53598.1]; ACMGE9_01810 [XNZ53815.1]; ACMGE9_01840 [XNZ53821.1]
GT4 (6): ACMGE9_01860 [XNZ53825.1]; ACMGE9_01805 [XNZ53814.1]; ACMGE9_01855 [XNZ53824.1]; ACMGE9_07760 [XNZ54765.1]; ACMGE9_07735 [XNZ52481.1]; ACMGE9_12245 (BshA) [XNZ53304.1]
GT5 (1): ACMGE9_01205 [XNZ53699.1]
GT28 (2): ACMGE9_01985 [XNZ53850.1]; ACMGE9_12705 [XNZ53393.1]
GT35 (1): ACMGE9_01200 [XNZ53698.1]
GT51 (3): ACMGE9_10360 [XNZ52943.1]; ACMGE9_12530 [XNZ53360.1]; ACMGE9_09085 [XNZ52734.1]
GT119 (2): ACMGE9_08180 [XNZ52566.1]; ACMGE9_01495 [XNZ53753.1]
GTnc (1): ACMGE9_01820 (fragment) [XNZ53817.1]
CE4 (1): ACMGE9_02315 (IcaB) [XNZ53912.1]
CE9 (1): ACMGE9_09390 (NagA) [XNZ52766.1]
CBM48+GH13 (2): ACMGE9_01220 (GlgB) [XNZ53702.1]; ACMGE9_01225 (PulA) [XNZ53703.1]
CBM50 (3): ACMGE9_03660 [XNZ54171.1]; ACMGE9_12500 [XNZ53355.1]; ACMGE9_12100 [XNZ53277.1]
CBM50+CBM50 (1): ACMGE9_02795 [XNZ54003.1]
CBM50+CBM50+CBM50 (1): ACMGE9_07635 [XNZ52462.1]
CBM50+CBM50+GH23 (1): ACMGE9_08130 [XNZ52557.1]
CBM50+GHnc (1): ACMGE9_08135 [XNZ52558.1]